Organism: Starkeya novella DSM 506, genome GCF_000092925.1 (Alphaproteobacteria); 1 of 6 orthologous groups of one pathway present.

- RnfB, Na+-translocating ferredoxin:NAD+ oxidoreductase RNF, RnfB subunit (COG2878; EC 7.2.1.2): SNOV_RS02055 (WP_013165243.1, 526 aa)
Not found in this genome: RnfA (COG4657), RnfC (COG4656), RnfD (COG4658), RnfE (COG4660), RnfG (COG4659)

Pathway or system: Na+-translocating Fd:NADH oxidoreductase.
